Organism: Picea abies

Inferred computationally, by protein orthology, from the curated rice pathway; names of forms and residue numbers follow that pathway's proteins.

Steps:

Step 1: Transcription of OsETR2
Outputs: MA_10048g0010
Compartment: nucleoplasm
Activators (+): Homologues of OsERF1
Where:
  Homologues of OsERF1 = any of MA_184464g0010, MA_135279g0010, MA_166248g0010, MA_8552524g0010, MA_5805979g0010, MA_166248g0020, MA_3405g0010, MA_69434g0020, MA_6447416g0010, MA_7500391g0010

Members (11): MA_10048g0010, MA_135279g0010, MA_166248g0010, MA_166248g0020, MA_184464g0010, MA_3405g0010, MA_5805979g0010, MA_6447416g0010, MA_69434g0020, MA_7500391g0010, MA_8552524g0010

Name of the pathway: Ethylene mediated signaling
Plant Reactome R-PAB-5225756; GO: ethylene-activated signaling pathway (GO:0009873)

Part of: Ethylene biosynthesis and signaling